EMBL GEMs Exiguobacterium sibiricum 255 15: Starch metabolism
Organism: Exiguobacterium sibiricum 255 15
3 reactions and 2 genes.
The model file names no subsystems; reactions are grouped by the subsystem or pathway that their identifiers have in BiGG, VMH, KEGG or MetaCyc, so a group may be only a fragment of its pathway.

1. Starch hydrolysis by alpha-1,4-amylase and alpha-1,6 pullulanase
   499 H2O + Starch n=1200 repeat units (300 repeat units amylose, 900 repeat units amylopectin, corresponds to potatoe starch) → 100 D-Glucose + 100 Maltose + 300 Maltotriose  (extracellular space)
   Genes: WP_012369658.1 and WP_012369718.1

2. Amylose hydrolysis by alpha-1,4-amylase
   199 H2O + Amylose (n=300 repeat units, alpha-1,4-glc) → 100 D-Glucose + 100 Maltose  (extracellular space)
   Genes: WP_012369658.1

3. Pullulane hydrolysis by alpha-1,6 pullulanase and ?
   399 H2O + Pullulan (n=1200 repeat units, alpha-1,4 and alph-1,6 bounds) → 400 Maltotriose  (extracellular space)
   Genes: WP_012369718.1

Genes: WP_012369658.1, WP_012369718.1